# Folate transport and metabolism - Gamma proteobacterium HdN1
KEGG pathway gpb04981
Organism: Gamma proteobacterium HdN1 (Prokaryotes > Bacteria > other Gammaproteobacteria > unclassified Gammaproteobacteria)
Projected from a reference pathway through KEGG orthologs, so not all of it need apply to this organism.
Class: Organismal Systems > Digestive system

Genes
* HDN1F_01200: 5-formyltetrahydrofolate cyclo-ligase family protein [K01934; EC 6.3.3.2]
* dfrA (HDN1F_01410): Dihydrofolate reductase (FolA) [K00287; EC 1.5.1.3]
* glyA (HDN1F_25330): Serine hydroxymethyltransferase I [K00600; EC 2.1.2.1]
* thyA (HDN1F_01400): Thymidylate synthase [K00560; EC 2.1.1.45]
* metH (HDN1F_16730): Methionine synthase I (5-mathyltetrahydrofolate-homocysteine mathyltransferase) vitamin-B12 dependent [K00548; EC 2.1.1.13]
